Pentose phosphate pathway in Treponema maltophilum ATCC 51939

Class: Carbohydrate degradation. Proteins placed by automatic annotation (unreviewed entries).

Sub-pathway: D-ribose 5-phosphate from D-ribulose 5-phosphate (non-oxidative stage)
Step 1 of 1: ribose-5-phosphate isomerase (EC 5.3.1.6). Genes: rpiA (HMPREF9194_00233, S3K1Y9)
  aldehydo-D-ribose 5-phosphate = D-ribulose 5-phosphate [RHEA:14657]
